L-lysine degradation via saccharopine pathway in Coleophoma cylindrospora

Class: Amino-acid degradation. Proteins placed by automatic annotation (unreviewed entries).

Other members. Genes: BP6252_09311 (A0A3D8R1K0)
